Organism: Anthoceros agrestis
Source: MapMan bin assignment (PLAZA 5.0)

Genes assigned to this bin (2):
- AagrBONN_evm.TU.Sc2ySwM_228.609
- AagrBONN_evm.TU.Sc2ySwM_369.218

MapMan bin: Protein biosynthesis > ribosome biogenesis > small ribosomal subunit (SSU) > SSU proteome > component RPS3
Identifier: 17.1.3.1.3
Parent bin: Protein biosynthesis > ribosome biogenesis > small ribosomal subunit (SSU) > SSU proteome
